Organism: Pontibacillus marinus BH030004 = DSM 16465. Proteins placed by automatic annotation (unreviewed entries).

Member: acyl phosphate:glycerol-3-phosphate acyltransferase (EC 2.3.1.275). Genes: plsY (N783_08100, A0A0A5I6S2)
  an acyl phosphate + sn-glycerol 3-phosphate = a 1-acyl-sn-glycero-3-phosphate + phosphate [RHEA:34075]
Member: phosphate acyltransferase (EC 2.3.1.274). Genes: plsX (N783_03690, A0A0A5FRN8)
  a fatty acyl-[ACP] + phosphate = an acyl phosphate + holo-[ACP] [RHEA:42292]

Pathway: phospholipid metabolism (lipid metabolism) in Pontibacillus marinus BH030004 = DSM 16465.
